Organism: Cyprinus carpio. Proteins placed by automatic annotation (unreviewed entries).

Sub-pathway: UDP-alpha-D-glucuronate from UDP-alpha-D-glucose
Step 1 of 1: UDP-glucose 6-dehydrogenase (EC 1.1.1.22). Genes: ENSCCRG00010022627.1 (A0A8C1L0N2), LOC109093114 (A0A8C2FIQ7)
  UDP-alpha-D-glucose + 2 NAD(+) + H2O = UDP-alpha-D-glucuronate + 2 NADH + 3 H(+) [RHEA:23596]

Pathway: UDP-alpha-D-glucuronate biosynthesis (nucleotide-sugar biosynthesis) in Cyprinus carpio.
